Pathway: Cysteine and methionine metabolism - Microbulbifer sp. THAF38
KEGG pathway mict00270
Organism: Microbulbifer sp. THAF38 (Prokaryotes > Bacteria > other Gammaproteobacteria > Microbulbifer)
The steps and any description are KEGG's general ones. This genome's genes are matched to them by orthology.
Class: Metabolism > Amino acid metabolism

Cysteine and methionine are sulfur-containing amino acids. Cysteine is synthesized from serine through different pathways in different organism groups. In bacteria and plants, cysteine is converted from serine (via acetylserine) by transfer of hydrogen sulfide. In animals, methionine-derived homocysteine is used as sulfur source and its condensation product with serine (cystathionine) is converted to cysteine. Cysteine is metabolized to pyruvate in multiple routes. Methionine is an essential amino acid, which animals cannot synthesize. In bacteria and plants, methionine is synthesized from aspartate. S-Adenosylmethionine (SAM), synthesized from methionine and ATP, is a methyl group donor in many important transfer reactions including DNA methylation for regulation of gene expression. SAM may also be used to regenerate methionine in the methionine salvage pathway.

## Cysteine biosynthesis, serine => cysteine (module M00021, complete in this genome)
(1) L-Serine <=> O-Acetyl-L-serine. L-Serine + Acetyl-CoA <=> O-Acetyl-L-serine + CoA (R00586, EC 2.3.1.30). Catalysed by serine O-acetyltransferase: cysE1 (FIU95_01520), cysE2 (FIU95_16675).
(2) O-Acetyl-L-serine + Hydrogen sulfide => L-Cysteine. O-Acetyl-L-serine + Hydrogen sulfide <=> L-Cysteine + Acetate (R00897, EC 2.5.1.47). Catalysed by cysteine synthase: cysK (FIU95_19790).

## Methionine biosynthesis, aspartate => homoserine => methionine (module M00017, partly present)
(1) L-Aspartate => 4-Phospho-L-aspartate. ATP + L-Aspartate <=> ADP + 4-Phospho-L-aspartate (R00480, EC 2.7.2.4). Catalysed by aspartate kinase: ask (FIU95_05990), thrA (FIU95_10070).
(2) 4-Phospho-L-aspartate => L-Aspartate 4-semialdehyde. L-Aspartate 4-semialdehyde + Orthophosphate + NADP+ <=> 4-Phospho-L-aspartate + NADPH + H+ (R02291, EC 1.2.1.11). Catalysed by aspartate-semialdehyde dehydrogenase: asd1 (FIU95_14600), asd2 (FIU95_14605).
(3) L-Aspartate 4-semialdehyde <=> L-Homoserine. L-Homoserine + NAD+ <=> L-Aspartate 4-semialdehyde + NADH + H+ (R01773, EC 1.1.1.3). Catalysed by homoserine dehydrogenase: hom (FIU95_06455). Alternatively: L-Homoserine + NADP+ <=> L-Aspartate 4-semialdehyde + NADPH + H+ (R01775, EC 1.1.1.3). Catalysed by homoserine dehydrogenase: hom.
(4) L-Homoserine <=> O-Succinyl-L-homoserine. Succinyl-CoA + L-Homoserine <=> CoA + O-Succinyl-L-homoserine (R01777, EC 2.3.1.46). Catalysed by homoserine O-acetyltransferase/O-succinyltransferase: metX (FIU95_00905).
(5) O-Succinyl-L-homoserine => L-Cystathionine. Reaction R03260. No gene is listed for this step.
(6) From the product of step 3: L-Homoserine => O-Phospho-L-homoserine. Reaction R01771. No gene is listed for this step.
(7) O-Phospho-L-homoserine => L-Cystathionine. Reaction R13363. No gene is listed for this step.
(8) L-Cystathionine => L-Homocysteine. Reaction R01286. No gene is listed for this step.
(9) L-Homocysteine => L-Methionine. 5-Methyltetrahydrofolate + L-Homocysteine <=> Tetrahydrofolate + L-Methionine (R00946, EC 2.1.1.13). Catalysed by 5-methyltetrahydrofolate--homocysteine methyltransferase: metH (FIU95_11510). Alternatively: 5-Methyltetrahydropteroyltri-L-glutamate + L-Homocysteine <=> Tetrahydropteroyltri-L-glutamate + L-Methionine (R04405, EC 2.1.1.14). Catalysed by 5-methyltetrahydropteroyltriglutamate--homocysteine methyltransferase: metE (FIU95_04455).

## Methionine degradation (module M00035, partly present)
(1) L-Methionine => S-Adenosyl-L-methionine. Orthophosphate + Diphosphate + S-Adenosyl-L-methionine <=> ATP + L-Methionine + H2O (R00177, EC 2.5.1.6). Catalysed by S-adenosylmethionine synthetase: rmlD2 (FIU95_04525), metK (FIU95_20330).
(2) S-Adenosyl-L-methionine => S-Adenosyl-L-homocysteine. Reaction R04858. No gene is listed for this step.
(3) S-Adenosyl-L-homocysteine => L-Homocysteine. S-Adenosyl-L-homocysteine + H2O <=> Adenosine + L-Homocysteine (R00192, EC 3.13.2.1). Catalysed by adenosylhomocysteinase: ahcY (FIU95_20325).
(4) L-Serine + L-Homocysteine => L-Cystathionine. Reaction R01290. No gene is listed for this step.

## Further reactions
- 5'-Methylthioadenosine => S-Methyl-5-thio-D-ribose 1-phosphate. 5'-Methylthioadenosine + Orthophosphate <=> Adenine + S-Methyl-5-thio-D-ribose 1-phosphate (R01402, EC 2.4.2.28). Catalysed by 5'-methylthioadenosine phosphorylase: mtnP (FIU95_15230); purine-nucleoside/S-methyl-5'-thioadenosine phosphorylase / adenosine deaminase: yfiH (FIU95_02740).
- Methanethiol => L-Methionine. O-Acetyl-L-homoserine + Methanethiol <=> L-Methionine + Acetate (R00651, EC 2.5.1.49). Catalysed by O-acetylhomoserine (thiol)-lyase: mdeA (FIU95_17660).
- 5'-Methylthioadenosine => 5'-S-Methyl-5'-thioinosine. 5'-Methylthioadenosine + H2O <=> 5'-S-Methyl-5'-thioinosine + Ammonia (R09660, EC 3.5.4.31). Catalysed by 5-methylthioadenosine/S-adenosylhomocysteine deaminase: mtaD (FIU95_07135).
- S-Inosyl-L-homocysteine => S-Adenosyl-L-homocysteine. S-Adenosyl-L-homocysteine + H2O <=> S-Inosyl-L-homocysteine + Ammonia (R00193, EC 3.5.4.28). Catalysed by 5-methylthioadenosine/S-adenosylhomocysteine deaminase: mtaD.
- L-Homoserine => O-Acetyl-L-homoserine. Acetyl-CoA + L-Homoserine <=> CoA + O-Acetyl-L-homoserine (R01776, EC 2.3.1.31). Catalysed by homoserine O-acetyltransferase/O-succinyltransferase: metX.
- O-Acetyl-L-homoserine => L-Homocysteine. O-Acetyl-L-homoserine + Hydrogen sulfide <=> L-Homocysteine + Acetate (R01287, EC 2.5.1.49). Catalysed by O-acetylhomoserine (thiol)-lyase: mdeA.
- O-Acetyl-L-homoserine => L-Homocysteine. O-Acetyl-L-homoserine + Thiosulfate + Thioredoxin + H+ <=> L-Homocysteine + Sulfite + Thioredoxin disulfide + Acetate (R02026). Catalysed by O-acetylhomoserine (thiol)-lyase: mdeA.
- 2-Oxobutanoate <=> (S)-2-Aminobutanoate. (S)-2-Aminobutanoate + 2-Oxoglutarate <=> 2-Oxobutanoate + L-Glutamate (R10991, EC 2.6.1.42). Catalysed by branched-chain amino acid aminotransferase: ilvE1 (FIU95_03350), ilvE2 (FIU95_19010).
- (S)-2-Aminobutanoate => gamma-L-Glutamyl-L-2-aminobutyrate. ATP + L-Glutamate + (S)-2-Aminobutanoate <=> ADP + Orthophosphate + gamma-L-Glutamyl-L-2-aminobutyrate (R10993, EC 6.3.2.2). Catalysed by glutamate---cysteine ligase: gshA (FIU95_20485).
- O-Succinyl-L-homoserine => L-Homocysteine. O-Succinyl-L-homoserine + Hydrogen sulfide <=> L-Homocysteine + Succinate (R01288, EC 2.5.1.-). Catalysed by O-succinylhomoserine sulfhydrylase: metZ (FIU95_14545).
- 3-Sulfino-L-alanine => 3-Sulfinylpyruvate. 3-Sulfino-L-alanine + 2-Oxoglutarate <=> 3-Sulfinylpyruvate + L-Glutamate (R02619, EC 2.6.1.1). Catalysed by aspartate aminotransferase: aspC1 (FIU95_12645).
- Mercaptopyruvate => Pyruvate. Mercaptopyruvate + Thioredoxin <=> Hydrogen sulfide + Pyruvate + Thioredoxin disulfide (R03105, EC 2.8.1.2). Catalysed by thiosulfate/3-mercaptopyruvate sulfurtransferase: rhdA (FIU95_01115), sseA (FIU95_10965).
- L-Cysteine <=> Mercaptopyruvate. L-Cysteine + 2-Oxoglutarate <=> Mercaptopyruvate + Glutamate (R00896, EC 2.6.1.1). Catalysed by aspartate aminotransferase: aspC1.
- L-Cysteate <=> 3-Sulfopyruvate. L-Cysteate + 2-Oxoglutarate <=> 3-Sulfopyruvate + L-Glutamate (R02433, EC 2.6.1.1). Catalysed by aspartate aminotransferase: aspC1.
- L-Cysteine <=> D-Cysteine (R00903, EC 5.1.1.10). Catalysed by amino-acid racemase: FIU95_04780.
- D-Cysteine => Pyruvate. D-Cysteine + H2O <=> Hydrogen sulfide + Ammonia + Pyruvate (R01874, EC 4.4.1.15). Catalysed by D-cysteine desulfhydrase: cuyA (FIU95_09110).
- L-Serine => Dehydroalanine. L-Serine <=> Dehydroalanine + H2O (R00590, EC 4.3.1.17). Catalysed by L-serine dehydratase: sdaB (FIU95_11010).
- O-Phospho-L-serine <=> 3-Phosphonooxypyruvate. O-Phospho-L-serine + 2-Oxoglutarate <=> 3-Phosphonooxypyruvate + L-Glutamate (R04173, EC 2.6.1.52). Catalysed by phosphoserine aminotransferase: serC (FIU95_07145).
- 3-Phosphonooxypyruvate <=> 3-Phospho-D-glycerate. 3-Phospho-D-glycerate + NAD+ <=> 3-Phosphonooxypyruvate + NADH + H+ (R01513, EC 1.1.1.95). Catalysed by D-3-phosphoglycerate dehydrogenase / 2-oxoglutarate reductase: serA (FIU95_19480).
- O-Phospho-L-serine => L-Cysteine. O-Phospho-L-serine + Hydrogen sulfide <=> L-Cysteine + Orthophosphate (R07274, EC 2.5.1.47). Catalysed by cysteine synthase: cysK.
- O-Acetyl-L-serine => S-Sulfo-L-cysteine. O-Acetyl-L-serine + Thiosulfate <=> S-Sulfo-L-cysteine + Acetate (R03132, EC 2.5.1.144). Catalysed by S-sulfo-L-cysteine synthase (O-acetyl-L-serine-dependent): cysM (FIU95_06735).
- L-Methionine S-oxide => L-Methionine. L-Methionine + Thioredoxin disulfide + H2O <=> L-Methionine S-oxide + Thioredoxin (R02025, EC 1.8.4.14). Catalysed by L-methionine (R)-S-oxide reductase: msrC (FIU95_08340).
- (2R)-3-Sulfolactate <=> 3-Sulfopyruvate. (2R)-3-Sulfolactate + NAD+ <=> 3-Sulfopyruvate + NADH + H+ (R07136, EC 1.1.1.37). Catalysed by malate dehydrogenase: mdh (FIU95_09085).

## Compounds on the reference map, across all species
S-Adenosyl-L-methionine; S-Adenosyl-L-homocysteine; Pyruvate; L-Alanine; L-Aspartate; Glutathione; Sulfate; L-Serine; L-Methionine; Sulfite; L-Cysteine; 2-Oxobutanoate; L-Homocysteine; 5'-Methylthioadenosine; 3-Phospho-D-glycerate; L-Homoserine; Hydrogen sulfide; Methanethiol; L-Aspartate 4-semialdehyde; L-Cystine; L-Cysteate; 3-Sulfino-L-alanine; D-Cysteine; Mercaptopyruvate; O-Acetyl-L-serine; O-Phospho-L-serine; O-Acetyl-L-homoserine; O-Phospho-L-homoserine; O-Succinyl-L-homoserine; S-Adenosylmethioninamine; 4-Methylthio-2-oxobutanoic acid; 1-Aminocyclopropane-1-carboxylate; L-Homocystine; Thiocysteine; Dehydroalanine; L-Cystathionine; (S)-2-Aminobutanoate; L-Methionine S-oxide; 4-Phospho-L-aspartate; 5-Methylthio-D-ribose; N-Formylmethionine; 3-Phosphonooxypyruvate; S-Inosyl-L-homocysteine; S-Ribosyl-L-homocysteine; S-Methyl-5-thio-D-ribose 1-phosphate; S-Methyl-5-thio-D-ribulose 1-phosphate; Nicotianamine; Aminoacyl-L-methionine; S-Glutathionyl-L-cysteine; 3-Sulfinylpyruvate; 3-Sulfopyruvate; 3-Mercaptolactate; S-Sulfo-L-cysteine; Ethylene; 3-(Methylthio)propanoate; Sulfur dioxide; 1-Deoxy-D-xylulose 5-phosphate; HSO3-; (S)-3-Sulfolactate; (2R)-3-Sulfolactate; 1,2-Dihydroxy-5-(methylthio)pent-1-en-3-one; 2,3-Diketo-5-methylthiopentyl-1-phosphate; 2-Hydroxy-3-keto-5-methylthiopentenyl-1-phosphate; N-Acyl-L-homoserine lactone; 5'-S-Methyl-5'-thioinosine; gamma-L-Glutamyl-L-2-aminobutyrate; Ophthalmate; S-Methyl-1-thio-D-xylulose 5-phosphate

## Modules complete in this genome
- Cysteine biosynthesis, serine => cysteine (M00021)

## Related pathways
- Glycolysis / Gluconeogenesis; Alanine, aspartate and glutamate metabolism; Glycine, serine and threonine metabolism; Valine, leucine and isoleucine biosynthesis; Taurine and hypotaurine metabolism; Glutathione metabolism; Pyruvate metabolism; Propanoate metabolism; Pantothenate and CoA biosynthesis; Terpenoid backbone biosynthesis; Sulfur metabolism
